Organism: Glycocaulis alkaliphilus 6B-8, genome GCF_004000605.1 (Alphaproteobacteria); 1 of 14 orthologous groups of one pathway present.

- AbfR1, Transcriptional regulator of archaellar biosynthesis/biofilm formation AfbR (COG3355): X907_RS02495 (WP_127565481.1, 267 aa)
Not found in this genome: ArlA (COG1681), ArlJ (COG1955), ArlH (COG2874), ArlD (COG3351), ArlC (COG3352), ArlF (COG3353), ArlG (COG3354), ArnR (COG4742), ArlK (COG6082), ArlX (COG6090), CheF (COG2469), EarA (COG3373), TbsP (COG6084)

Pathway or system: Archaella.
